MapMan bin: Nucleotide metabolism > deoxynucleotide metabolism > thymidylate synthase
Species: Cyanidioschyzon merolae
Database: MapMan bin assignment (Mercator4 X4, Ensembl Plants 39)
Identifier: 6.3.6
Parent bin: Nucleotide metabolism > deoxynucleotide metabolism

Genes assigned to this bin (1):
- CYME_CMS462C (fusion protein of dihydrofolate reductase and thymidylate synthase)
